CMP-3-deoxy-D-manno-octulosonate biosynthesis in Pseudoalteromonas peptidolytica F12-50-A1

Class: Nucleotide-sugar biosynthesis. Proteins placed by automatic annotation (unreviewed entries).

Sub-pathway: CMP-3-deoxy-D-manno-octulosonate from 3-deoxy-D-manno-octulosonate and CTP
Step 1 of 1: 3-deoxy-manno-octulosonate cytidylyltransferase (EC 2.7.7.38). Genes: kdsB (PPEP_a1745, A0A8I0MWQ8), kdsB (PPEP_a1350, A0A8I0T3R9)
  3-deoxy-alpha-D-manno-oct-2-ulosonate + CTP = CMP-3-deoxy-beta-D-manno-octulosonate + diphosphate [RHEA:23448]
